Organism: Methylobacterium nodulans ORS 2060. Proteins placed by automatic annotation (unreviewed entries).

Sub-pathway: 2-hydroxy-3-oxobutyl phosphate from D-ribulose 5-phosphate
Step 1 of 1: 3,4-dihydroxy-2-butanone-4-phosphate synthase (EC 4.1.99.12). Genes: ribB (Mnod_1874, B8IS52)
  D-ribulose 5-phosphate = (2S)-2-hydroxy-3-oxobutyl phosphate + formate + H(+) [RHEA:18457]

Sub-pathway: 5-amino-6-(D-ribitylamino)uracil from GTP
Step 1 of 4: GTP cyclohydrolase II (EC 3.5.4.25). Genes: ribA (Mnod_0250, B8I9P1)
  GTP + 4 H2O = 2,5-diamino-6-hydroxy-4-(5-phosphoribosylamino)-pyrimidine + formate + 2 phosphate + 3 H(+) [RHEA:23704]
Step 2 of 4: diaminohydroxyphosphoribosylaminopyrimidine deaminase (EC 3.5.4.26); 5-amino-6-(5-phosphoribosylamino)uracil reductase (EC 1.1.1.193). Genes: Mnod_5295 (B8ILE1)
  2,5-diamino-6-hydroxy-4-(5-phosphoribosylamino)-pyrimidine + H2O + H(+) = 5-amino-6-(5-phospho-D-ribosylamino)uracil + NH4(+) [RHEA:21868]
  5-amino-6-(5-phospho-D-ribitylamino)uracil + NADP(+) = 5-amino-6-(5-phospho-D-ribosylamino)uracil + NADPH + H(+) [RHEA:17845]

Not placed at a step:
Other members. Genes: Mnod_0467 (B8ICC1)

Pathway: riboflavin biosynthesis (cofactor biosynthesis) in Methylobacterium nodulans ORS 2060.
